A KEGG organism pathway
Organism: Tunturiibacter empetritectus (Prokaryotes > Bacteria > Acidobacteriota > Tunturiibacter)
The steps and any description are KEGG's general ones. This genome's genes are matched to them by orthology.
Only part of this genome's gene assignments is listed here.

## Reaction sequence 1 (genes listed for only part of it)
1. L-Aspartate => Iminoaspartate. L-Aspartate + Oxygen <=> Iminoaspartate + Hydrogen peroxide (R00481, EC 1.4.3.16). Catalysed by L-aspartate oxidase: nadB (RBB75_02250).
2. Iminoaspartate => Quinolinate. Quinolinate + 2 H2O + Orthophosphate <=> Iminoaspartate + Glycerone phosphate (R04292, EC 2.5.1.72). Catalysed by quinolinate synthase: nadA (RBB75_02200).
3. Quinolinate => Nicotinate D-ribonucleotide. Nicotinate D-ribonucleotide + Diphosphate + CO2 <=> Quinolinate + 5-Phospho-alpha-D-ribose 1-diphosphate (R03348, EC 2.4.2.19). Catalysed by nicotinate-nucleotide pyrophosphorylase (carboxylating): nadC (RBB75_10380).
4. Nicotinate D-ribonucleotide <=> Deamino-NAD+. ATP + Nicotinate D-ribonucleotide <=> Diphosphate + Deamino-NAD+ (R03005, EC 2.7.7.18). Catalysed by nicotinate-nucleotide adenylyltransferase: nadD (RBB75_07270).
5. Deamino-NAD+ => NAD+. Reaction R00189 or R00257.

## Further reactions
  Nicotinate D-ribonucleotide <=> Nicotinate. Nicotinate D-ribonucleotide + Diphosphate + ADP + Orthophosphate <=> Nicotinate + 5-Phospho-alpha-D-ribose 1-diphosphate + ATP + H2O + H+ (R01724, EC 6.3.4.21). Catalysed by nicotinate phosphoribosyltransferase: pncB (RBB75_16330).
  Nicotinate D-ribonucleoside <=> Nicotinate. Nicotinate D-ribonucleoside + Orthophosphate <=> Nicotinate + alpha-D-Ribose 1-phosphate + H+ (R02295, EC 2.4.2.1). Catalysed by purine-nucleoside phosphorylase: RBB75_16360.
  Deamino-NAD+ => Nicotinate D-ribonucleotide. Deamino-NAD+ + H2O <=> AMP + Nicotinate D-ribonucleotide (R03004, EC 3.6.1.9). Catalysed by nucleoside triphosphate diphosphatase: mazG (RBB75_15700).
  Nicotinamide => Nicotinate. Nicotinamide + H2O <=> Nicotinate + Ammonia (R01268, EC 3.5.1.19). Catalysed by nicotinamidase/pyrazinamidase: pncA (RBB75_14570).
  NAD+ => Nicotinamide D-ribonucleotide. NAD+ + H2O <=> AMP + Nicotinamide D-ribonucleotide (R00103, EC 3.6.1.9). Catalysed by nucleoside triphosphate diphosphatase: mazG.
  Nicotinamide D-ribonucleotide <=> NAD+. ATP + Nicotinamide D-ribonucleotide <=> Diphosphate + NAD+ (R00137, EC 2.7.7.18). Catalysed by nicotinate-nucleotide adenylyltransferase: nadD.
  NAD+ <=> NADP+. NADPH + NAD+ <=> NADP+ + NADH (R00112, EC 1.6.1.1). Catalysed by NAD(P) transhydrogenase: sthA (RBB75_06600).
  Nicotinamide-beta-riboside <=> Nicotinamide. Nicotinamide-beta-riboside + Orthophosphate <=> Nicotinamide + alpha-D-Ribose 1-phosphate (R02294, EC 2.4.2.1). Catalysed by purine-nucleoside phosphorylase: RBB75_16360.

This pathway is Nicotinate and nicotinamide metabolism - Tunturiibacter empetritectus.
KEGG pathway temp00760
Class: Metabolism > Metabolism of cofactors and vitamins
